Organism: Mus musculus (translated from human by orthology)
Modification: phosphorylation
Evidence: text mining, prediction, high-throughput screens or automatic expansion of pathway diagrams; not curated as such by hand; the effect may be indirect

Proteins and sites reported downstream:
- Il6st: Tyr757 [NCI-PID; PMID 10605021, 10859312, 11120832, 11251120, 11468294, 12829785, 15677447, 15722452, 16254248, 1662392, 16774741, 2261637, 2788034, 7537214, 7875298, 8083235, 8272872, 8272873, 8467812, 8511589, 9295319, 9590172, 9973404]
- Tyk2: Tyr1051 [NCI-PID; PMID 10859312, 12829785, 2261637, 2788034, 8272872, 8272873]; Tyr1052 [NCI-PID; PMID 10859312, 12829785, 2261637, 2788034, 8272872, 8272873]

Upstream protein: Ptpre
Protein name: Receptor-type tyrosine-protein phosphatase epsilon